DNA damage response > homologous recombination repair (HR) > Smc5-Smc6 complex > NSE2-SMC5-SMC6 subcomplex > component SMC5
Aegilops tauschii, MapMan bin assignment (PLAZA 5.0)

Identifier: 14.3.6.1.1
Parent bin: DNA damage response > homologous recombination repair (HR) > Smc5-Smc6 complex > NSE2-SMC5-SMC6 subcomplex

Genes assigned to this bin (1):
- AET1Gv21048100
